Organism: Runella defluvii. Proteins placed by automatic annotation (unreviewed entries).

Sub-pathway: FAD from FMN
Step 1 of 1: FAD synthase (EC 2.7.7.2); riboflavin kinase (EC 2.7.1.26). Genes: FHS57_004032 (A0A7W5ZQX0)
  FMN + ATP + H(+) = FAD + diphosphate [RHEA:17237]
  riboflavin + ATP = FMN + ADP + H(+) [RHEA:14357]

Pathway: FAD biosynthesis (cofactor biosynthesis) in Runella defluvii.
